# External stimuli response > symbiont > symbiosis signalling pathway > NSP1-NSP2 nodulation initiation complex

Organism: Physcomitrium patens
Source: MapMan bin assignment (PLAZA 5.0)

External stimuli response > symbiont > symbiosis signalling pathway > NSP1-NSP2 nodulation initiation complex > component NSP1 (3):
- LOC112282220 (scarecrow-like protein 32)
- LOC112279152 (protein NODULATION SIGNALING PATHWAY 1)
- LOC112293470 (uncharacterized LOC112293470)

Identifier: 26.10.1.6
Parent bin: External stimuli response > symbiont > symbiosis signalling pathway
Child terms with annotated genes: External stimuli response > symbiont > symbiosis signalling pathway > NSP1-NSP2 nodulation initiation complex > component NSP1 (3)
